L-asparagine biosynthesis in Lacticaseibacillus sharpeae JCM 1186 = DSM 20505

Class: Amino-acid biosynthesis. Proteins placed by automatic annotation (unreviewed entries).

Sub-pathway: L-asparagine from L-aspartate (ammonia route)
Step 1 of 1: aspartate--ammonia ligase (EC 6.3.1.1). Genes: asnA (FC18_GL001640, A0A0R1ZTV1)
  L-aspartate + NH4(+) + ATP = L-asparagine + AMP + diphosphate + H(+) [RHEA:11372]
